# Protein export - Stutzerimonas chloritidismutans
KEGG pathway pchl03060
Organism: Stutzerimonas chloritidismutans (Prokaryotes > Bacteria > other Gammaproteobacteria > Stutzerimonas)
Projected from a reference pathway through KEGG orthologs, so not all of it need apply to this organism.
Only part of this genome's gene assignments is listed here.
Class: Genetic Information Processing > Folding, sorting and degradation

Genes
* ffs (LLJ08_08015): signal recognition particle 4.5S RNA [K01983]
* secA (LLJ08_04780): preprotein translocase subunit SecA [K03070; EC 7.4.2.8]
* secB (LLJ08_00845): preprotein translocase subunit SecB [K03071]
* secD (LLJ08_05340): preprotein translocase subunit SecD [K03072]
* secE (LLJ08_17350): preprotein translocase subunit SecE [K03073]
* secF (LLJ08_05345): preprotein translocase subunit SecF [K03074]
* secG (LLJ08_04010): preprotein translocase subunit SecG [K03075]
* secY (LLJ08_17185): preprotein translocase subunit SecY [K03076]
* lepB (LLJ08_15030): signal peptidase I [K03100; EC 3.4.21.89]
* lspA (LLJ08_16355): signal peptidase II [K03101; EC 3.4.23.36]
* ffh (LLJ08_15230): signal recognition particle subunit SRP54 [K03106; EC 3.6.5.4]
* ftsY (LLJ08_01345): fused signal recognition particle receptor [K03110]
* tatA (LLJ08_03605): sec-independent protein translocase protein TatA [K03116]
* tatA (LLJ08_18945): sec-independent protein translocase protein TatA [K03116]
* tatB (LLJ08_18950): sec-independent protein translocase protein TatB [K03117]
* tatC (LLJ08_18955): sec-independent protein translocase protein TatC [K03118]
* yajC (LLJ08_05335): preprotein translocase subunit YajC [K03210]
* yidC (LLJ08_20950): YidC/Oxa1 family membrane protein insertase [K03217]
